Ascorbate and aldarate metabolism - Humibacter sp. BT305
KEGG pathway hum00053
Organism: Humibacter sp. BT305 (Prokaryotes > Bacteria > Actinomycetota > Humibacter)
The steps and any description are KEGG's general ones. This genome's genes are matched to them by orthology.
Class: Metabolism > Carbohydrate metabolism

[Reactions]
- UDP-glucose => UDP-glucuronate. UDP-glucose + H2O + 2 NAD+ <=> UDP-glucuronate + 2 NADH + 2 H+ (R00286, EC 1.1.1.22). Catalysed by UDPglucose 6-dehydrogenase: DVJ78_07275.
- Ascorbate => L-Ascorbate 6-phosphate. Protein N(pi)-phospho-L-histidine + Ascorbate <=> Protein histidine + L-Ascorbate 6-phosphate (R07671, EC 2.7.1.194). Catalysed by ascorbate PTS system EIIA or EIIAB component: DVJ78_07810.
- L-Galactose => L-Galactono-1,4-lactone. L-Galactose + NAD+ <=> L-Galactono-1,4-lactone + NADH + H+ (R07675, EC 1.1.1.122). Catalysed by D-threo-aldose 1-dehydrogenase: DVJ78_14235, DVJ78_06375, DVJ78_16485.
- D-Glucuronolactone <=> D-Glucarate. D-Glucuronolactone + NAD+ + 2 H2O <=> D-Glucarate + NADH + H+ (R02957, EC 1.2.1.3). Catalysed by aldehyde dehydrogenase (NAD+): DVJ78_10730.
- 2,5-Dioxopentanoate <=> 2-Oxoglutarate. 2,5-Dioxopentanoate + NADP+ + H2O <=> 2-Oxoglutarate + NADPH + H+ (R00264, EC 1.2.1.3). Catalysed by aldehyde dehydrogenase (NAD+): DVJ78_10730.
